Organism: Bacillus methanolicus PB1. Proteins placed by automatic annotation (unreviewed entries).

Sub-pathway: iminoaspartate from L-aspartate (oxidase route)
Step 1 of 1: L-aspartate oxidase (EC 1.4.3.16). Genes: PB1_15729 (I3DXQ1)
  L-aspartate + O2 = iminosuccinate + H2O2 [RHEA:25876]

Sub-pathway: nicotinate D-ribonucleotide from nicotinate
Step 1 of 1: nicotinate phosphoribosyltransferase (EC 6.3.4.21). Genes: PB1_05462 (I3DZW6)
  5-phospho-alpha-D-ribose 1-diphosphate + nicotinate + ATP + H2O = nicotinate beta-D-ribonucleotide + ADP + phosphate + diphosphate [RHEA:36163]

Sub-pathway: quinolinate from iminoaspartate
Step 1 of 1: quinolinate synthase (EC 2.5.1.72). Genes: nadA (PB1_15719, I3DXP9)
  iminosuccinate + dihydroxyacetone phosphate = quinolinate + phosphate + 2 H2O + H(+) [RHEA:25888]

Sub-pathway: nicotinate D-ribonucleotide from quinolinate
Step 1 of 1: nicotinate-nucleotide diphosphorylase (carboxylating) (EC 2.4.2.19). Genes: PB1_15724 (I3DXQ0)
  nicotinate beta-D-ribonucleotide + CO2 + diphosphate = quinolinate + 5-phospho-alpha-D-ribose 1-diphosphate + 2 H(+) [RHEA:12733]

Sub-pathway: deamido-NAD(+) from nicotinate D-ribonucleotide
Step 1 of 1: nicotinate-nucleotide adenylyltransferase (EC 2.7.7.18). Genes: nadD (PB1_15379, I3DXI1)
  nicotinate beta-D-ribonucleotide + ATP + H(+) = deamido-NAD(+) + diphosphate [RHEA:22860]

Sub-pathway: NAD(+) from deamido-NAD(+) (ammonia route)
Step 1 of 1: NAD(+) synthase (EC 6.3.1.5). Genes: nadE (PB1_09672, I3E298)
  deamido-NAD(+) + NH4(+) + ATP = AMP + diphosphate + NAD(+) + H(+) [RHEA:21188]

Pathway: NAD(+) biosynthesis (cofactor biosynthesis) in Bacillus methanolicus PB1.
